Organism: Bradyrhizobium oligotrophicum S58. Proteins placed by automatic annotation (unreviewed entries).

Sub-pathway: acetyl-CoA from acetate
Step 1 of 2: acetate kinase (EC 2.7.2.1). Genes: ackA (S58_56850, M4ZCZ2)
  acetate + ATP = acetyl phosphate + ADP [RHEA:11352]

Pathway: acetyl-CoA biosynthesis (metabolic intermediate biosynthesis) in Bradyrhizobium oligotrophicum S58.
